Stenotrophomonas pavanii CMV-M
==============================

Carbohydrate-active enzymes of this genome, by CAZy family (locus or protein name [GenBank protein]).
Taxonomy ID: 487698
Lineage: cellular organisms; Bacteria; Pseudomonadati; Pseudomonadota; Gammaproteobacteria; Lysobacterales; Lysobacteraceae; Stenotrophomonas; Stenotrophomonas maltophilia group
Glycoside Hydrolases (GH) in 43 proteins; GlycosylTransferases (GT) in 34 proteins; Polysaccharide Lyases (PL) in 3 proteins; Carbohydrate Esterases (CE) in 7 proteins; Auxiliary Activitys (AA) in 2 proteins; Carbohydrate-Binding Modules (CBM) in 17 proteins

GH2
  ACUDTJ_06985 [YAE20619.1]
GH3
  ACUDTJ_12975 (NagZ) [YAE21733.1]
  ACUDTJ_08890 [YAE20973.1]
  ACUDTJ_08865 [YAE23412.1]
  ACUDTJ_20890 [YAE23207.1]
  ACUDTJ_10235 [YAE21228.1]
GH13
  ACUDTJ_02685 [YAE19819.1]
  ACUDTJ_02660 [YAE19815.1]
  ACUDTJ_09220 [YAE21037.1]
GH15
  ACUDTJ_13945 [YAE21918.1]
GH18
  ACUDTJ_12115 [YAE21574.1]
GH19
  ACUDTJ_10975 [YAE21362.1]
  ACUDTJ_10560 [YAE21284.1]
  ACUDTJ_05855 [YAE20403.1]
GH20
  ACUDTJ_15265 [YAE22169.1]
GH23
  ACUDTJ_15180 [YAE22153.1]
  ACUDTJ_04570 [YAE20173.1]
  ACUDTJ_21250 [YAE23278.1]
GH23+CBM50
  ACUDTJ_12380 [YAE21623.1]
  ACUDTJ_01890 [YAE19673.1]
GH24
  ACUDTJ_18810 [YAE22820.1]
GH31+CBM32+CBM51
  ACUDTJ_17755 [YAE22631.1]
GH43
  ACUDTJ_08855 [YAE20968.1]
GH43+CBM91
  ACUDTJ_08870 [YAE23413.1]
GH67
  ACUDTJ_08880 [YAE20971.1]
GH73
  ACUDTJ_07545 (FlgJ) [YAE20724.1]
GH77
  ACUDTJ_09580 [YAE21106.1]
GH92
  ACUDTJ_09530 [YAE21098.1]
  ACUDTJ_06960 [YAE20614.1]
  ACUDTJ_14895 [YAE22101.1]
GH97
  ACUDTJ_02670 [YAE23359.1]
GH102
  ACUDTJ_19625 (MltA) [YAE22976.1]
GH103
  ACUDTJ_15370 (MltB) [YAE22189.1]
  ACUDTJ_18705 [YAE22799.1]
GH104
  ACUDTJ_16100 [YAE22328.1]
GH109
  ACUDTJ_17745 [YAE22629.1]
GH144
  ACUDTJ_11530 [YAE21471.1]
GH186
  ACUDTJ_19305 [YAE22915.1]
GHnc
  ACUDTJ_17690 [YAE22619.1]
GT1
  ACUDTJ_18410 [YAE22755.1]
GT2
  ACUDTJ_11695 (PgaC) [YAE23427.1]
  ACUDTJ_08800 [YAE20957.1]
  ACUDTJ_00090 [YAE19340.1]
  ACUDTJ_18270 [YAE22730.1]
  ACUDTJ_16370 [YAE22376.1]
  ACUDTJ_00385 [YAE19399.1]
  ACUDTJ_18460 [YAE22765.1]
  ACUDTJ_13430 [YAE21819.1]
  ACUDTJ_15800 (MdoH) [YAE22272.1]
GT2+GTnc
  ACUDTJ_13635 [YAE21857.1]
GT4
  ACUDTJ_01725 [YAE19651.1]
  ACUDTJ_14885 [YAE22099.1]
  ACUDTJ_00095 [YAE19341.1]
  ACUDTJ_12260 [YAE21599.1]
GT5
  ACUDTJ_09595 (GlgA) [YAE21109.1]
GT9
  ACUDTJ_01930 [YAE19680.1]
GT19
  ACUDTJ_04015 (LpxB) [YAE23371.1]
GT20
  ACUDTJ_13950 (OtsA) [YAE21919.1]
GT28
  ACUDTJ_00690 (MurG) [YAE19458.1]
GT30
  ACUDTJ_14865 (WaaA) [YAE22095.1]
GT41
  ACUDTJ_01225 [YAE19559.1]
GT51
  ACUDTJ_13630 (MrcB) [YAE21856.1]
  ACUDTJ_13435 (MtgA) [YAE21820.1]
  ACUDTJ_14365 [YAE22000.1]
  ACUDTJ_13250 (PbpC) [YAE21783.1]
GT119
  ACUDTJ_15375 (RodA) [YAE23453.1]
  ACUDTJ_15380 (RodA) [YAE22190.1]
  ACUDTJ_00685 (FtsW) [YAE19457.1]
GT121
  ACUDTJ_14880 [YAE22098.1]
  ACUDTJ_16375 [YAE22377.1]
GTnc
  ACUDTJ_00430 [YAE19407.1]
  ACUDTJ_00380 [YAE19398.1]
PL5
  ACUDTJ_03930 [YAE20054.1]
PL6
  ACUDTJ_09040 [YAE21002.1]
PL17
  ACUDTJ_09045 [YAE21003.1]
CE4
  ACUDTJ_14995 [YAE22119.1]
CE4+GHnc
  ACUDTJ_11690 (PgaB) [YAE21498.1]
CE9
  ACUDTJ_17780 [YAE22636.1]
  ACUDTJ_15235 (NagA) [YAE22163.1]
CE11
  ACUDTJ_00720 (LpxC) [YAE19463.1]
CE12
  ACUDTJ_19225 [YAE22900.1]
CE20
  ACUDTJ_08875 [YAE20970.1]
AA10+CBM73
  ACUDTJ_18070 [YAE22692.1]
  ACUDTJ_18065 [YAE22691.1]
CBM12+GH18
  ACUDTJ_00305 [YAE19383.1]
CBM32
  ACUDTJ_11510 [YAE21467.1]
  ACUDTJ_06675 [YAE20560.1]
CBM48+GH13
  ACUDTJ_09585 (TreZ) [YAE21107.1]
CBM50
  ACUDTJ_16400 [YAE22382.1]
  ACUDTJ_16835 [YAE22467.1]
  ACUDTJ_12720 [YAE21685.1]
  ACUDTJ_05100 [YAE20263.1]
  ACUDTJ_02745 [YAE19830.1]
CBMnc+GH13
  ACUDTJ_09590 [YAE21108.1]